Organism: Orlajensenia flava. Proteins placed by automatic annotation (unreviewed entries).

Sub-pathway: UDP-alpha-D-glucuronate from UDP-alpha-D-glucose
Step 1 of 1: UDP-glucose 6-dehydrogenase (EC 1.1.1.22). Genes: E6C70_13985 (A0A4S4FNS7)
  UDP-alpha-D-glucose + 2 NAD(+) + H2O = UDP-alpha-D-glucuronate + 2 NADH + 3 H(+) [RHEA:23596]

Pathway: UDP-alpha-D-glucuronate biosynthesis (nucleotide-sugar biosynthesis) in Orlajensenia flava.
